EMBL GEMs Thermosynechococcus elongatus BP 1: Cell Envelope Biosynthesis
Organism: Thermosynechococcus elongatus BP 1
96 reactions and 29 genes.
The model file names no subsystems; reactions are grouped by the subsystem or pathway that their identifiers have in BiGG, VMH, KEGG or MetaCyc, so a group may be only a fragment of its pathway.

reaction | equation | compartment | EC | gene rule | PMID
3OAR40: 3-oxoacyl-[acyl-carrier-protein] reductase (n-C4:0) | Acetoacetyl-ACP + H+ + NADPH <=> (3R)-3-Hydroxyacyl-[acyl-carrier protein] + NADP+ | cytosol | 1.1.1.100 | NP_681301.1 or NP_681721.1 or NP_682681.1 | -
3HAD40: 3-hydroxyacyl-[acyl-carrier-protein] dehydratase (n-C4:0) | (3R)-3-Hydroxyacyl-[acyl-carrier protein] => But-2-enoyl-[acyl-carrier protein] + H2O | cytosol | 4.2.1.58 | NP_682581.1 | -
EAR40y: Enoyl-[acyl-carrier-protein] reductase (NADPH) (n-C4:0) | But-2-enoyl-[acyl-carrier protein] + H+ + NADPH => Butyryl-ACP (n-C4:0ACP) + NADP+ | cytosol | 2.3.1.86 | NP_682483.1 | -
3OAS60: 3-oxoacyl-[acyl-carrier-protein] synthase (n-C6:0) | Butyryl-ACP (n-C4:0ACP) + H+ + Malonyl-[acyl-carrier protein] => 3-Oxohexanoyl-[acyl-carrier protein] + Acyl carrier protein + CO2 | cytosol | 2.3.1.86 | NP_681411.1 or NP_682661.1 | -
3OAR60: 3-oxoacyl-[acyl-carrier-protein] reductase (n-C6:0) | 3-Oxohexanoyl-[acyl-carrier protein] + H+ + NADPH <=> (R)-3-Hydroxyhexanoyl-[acyl-carrier protein] + NADP+ | cytosol | 2.3.1.86 | NP_681301.1 or NP_681721.1 or NP_682681.1 | -
3HAD60: 3-hydroxyacyl-[acyl-carrier-protein] dehydratase (n-C6:0) | (R)-3-Hydroxyhexanoyl-[acyl-carrier protein] => H2O + Trans-Hex-2-enoyl-[acyl-carrier protein] | cytosol | 4.2.1.59 | NP_682581.1 | -
EAR60y: Enoyl-[acyl-carrier-protein] reductase (NADPH) (n-C6:0) | H+ + NADPH + Trans-Hex-2-enoyl-[acyl-carrier protein] => Hexanoyl-ACP (n-C6:0ACP) + NADP+ | cytosol | 2.3.1.86 | NP_682483.1 | -
3OAS80: 3-oxoacyl-[acyl-carrier-protein] synthase (n-C8:0) | H+ + Hexanoyl-ACP (n-C6:0ACP) + Malonyl-[acyl-carrier protein] => 3-Oxooctanoyl-[acyl-carrier protein] + Acyl carrier protein + CO2 | cytosol | 2.3.1.86 | NP_681411.1 or NP_682661.1 | -
3OAR80: 3-oxoacyl-[acyl-carrier-protein] reductase (n-C8:0) | 3-Oxooctanoyl-[acyl-carrier protein] + H+ + NADPH <=> (R)-3-Hydroxyoctanoyl-[acyl-carrier protein] + NADP+ | cytosol | 2.3.1.86 | NP_681301.1 or NP_681721.1 or NP_682681.1 | -
3HAD80: 3-hydroxyacyl-[acyl-carrier-protein] dehydratase (n-C8:0) | (R)-3-Hydroxyoctanoyl-[acyl-carrier protein] => H2O + Trans-Oct-2-enoyl-[acyl-carrier protein] | cytosol | 4.2.1.59 | NP_682581.1 | -
EAR80y: Enoyl-[acyl-carrier-protein] reductase (NADPH) (n-C8:0) | H+ + NADPH + Trans-Oct-2-enoyl-[acyl-carrier protein] => NADP+ + Octanoyl-ACP (n-C8:0ACP) | cytosol | 2.3.1.86 | NP_682483.1 | -
3OAS100: 3-oxoacyl-[acyl-carrier-protein] synthase (n-C10:0) | H+ + Malonyl-[acyl-carrier protein] + Octanoyl-ACP (n-C8:0ACP) => 3-Oxodecanoyl-[acyl-carrier protein] + Acyl carrier protein + CO2 | cytosol | 2.3.1.86 | NP_681411.1 or NP_682661.1 | -
3OAR100: 3-oxoacyl-[acyl-carrier-protein] reductase (n-C10:0) | 3-Oxodecanoyl-[acyl-carrier protein] + H+ + NADPH <=> (R)-3-Hydroxydecanoyl-[acyl-carrier protein] + NADP+ | cytosol | 2.3.1.86 | NP_681301.1 or NP_681721.1 or NP_682681.1 | -
3HAD100: 3-hydroxyacyl-[acyl-carrier-protein] dehydratase (n-C10:0) | (R)-3-Hydroxydecanoyl-[acyl-carrier protein] => H2O + Trans-Dec-2-enoyl-[acyl-carrier protein] | cytosol | 4.2.1.59 | NP_682581.1 | -
EAR100y: Enoyl-[acyl-carrier-protein] reductase (NADPH) (n-C10:0) | H+ + NADPH + Trans-Dec-2-enoyl-[acyl-carrier protein] => Decanoyl-ACP (n-C10:0ACP) + NADP+ | cytosol | 2.3.1.86 | NP_682483.1 | -
3OAS120: 3-oxoacyl-[acyl-carrier-protein] synthase (n-C12:0) | Decanoyl-ACP (n-C10:0ACP) + H+ + Malonyl-[acyl-carrier protein] => 3-Oxododecanoyl-[acyl-carrier protein] + Acyl carrier protein + CO2 | cytosol | 2.3.1.86 | NP_681411.1 or NP_682661.1 | -
3OAR120: 3-oxoacyl-[acyl-carrier-protein] reductase (n-C12:0) | 3-Oxododecanoyl-[acyl-carrier protein] + H+ + NADPH <=> (R)-3-Hydroxydodecanoyl-[acyl-carrier protein] + NADP+ | cytosol | 2.3.1.86 | NP_681301.1 or NP_681721.1 or NP_682681.1 | -
3HAD120: 3-hydroxyacyl-[acyl-carrier-protein] dehydratase (n-C12:0) | (R)-3-Hydroxydodecanoyl-[acyl-carrier protein] => H2O + Trans-Dodec-2-enoyl-[acyl-carrier protein] | cytosol | 4.2.1.59 | NP_682581.1 | -
EAR120y: Enoyl-[acyl-carrier-protein] reductase (NADPH) (n-C12:0) | H+ + NADPH + Trans-Dodec-2-enoyl-[acyl-carrier protein] => Dodecanoyl-ACP (n-C12:0ACP) + NADP+ | cytosol | 2.3.1.86 | NP_682483.1 | -
3OAS140: 3-oxoacyl-[acyl-carrier-protein] synthase (n-C14:0) | Dodecanoyl-ACP (n-C12:0ACP) + H+ + Malonyl-[acyl-carrier protein] => 3-Oxotetradecanoyl-[acyl-carrier protein] + Acyl carrier protein + CO2 | cytosol | 2.3.1.86 | NP_681411.1 or NP_682661.1 | -
3OAR140: 3-oxoacyl-[acyl-carrier-protein] reductase (n-C14:0) | 3-Oxotetradecanoyl-[acyl-carrier protein] + H+ + NADPH <=> (R)-3-Hydroxytetradecanoyl-[acyl-carrier protein] + NADP+ | cytosol | 2.3.1.86 | NP_681301.1 or NP_681721.1 or NP_682681.1 | -
3HAD140: 3-hydroxyacyl-[acyl-carrier-protein] dehydratase (n-C14:0) | (R)-3-Hydroxytetradecanoyl-[acyl-carrier protein] => H2O + Trans-Tetradec-2-enoyl-[acyl-carrier protein] | cytosol | 4.2.1.59 | NP_682581.1 | -
EAR140y: Enoyl-[acyl-carrier-protein] reductase (NADPH) (n-C14:0) | H+ + NADPH + Trans-Tetradec-2-enoyl-[acyl-carrier protein] => Myristoyl-ACP (n-C14:0ACP) + NADP+ | cytosol | 2.3.1.86 | NP_682483.1 | -
3OAS160: 3-oxoacyl-[acyl-carrier-protein] synthase (n-C16:0) | H+ + Malonyl-[acyl-carrier protein] + Myristoyl-ACP (n-C14:0ACP) => 3-Oxohexadecanoyl-[acyl-carrier protein] + Acyl carrier protein + CO2 | cytosol | 2.3.1.86 | NP_681411.1 or NP_682661.1 | -
3OAR160: 3-oxoacyl-[acyl-carrier-protein] reductase (n-C16:0) | 3-Oxohexadecanoyl-[acyl-carrier protein] + H+ + NADPH <=> R-3-hydroxypalmitoyl-[acyl-carrier protein] + NADP+ | cytosol | 2.3.1.86 | NP_681301.1 or NP_681721.1 or NP_682681.1 | -
3HAD160: 3-hydroxyacyl-[acyl-carrier-protein] dehydratase (n-C16:0) | R-3-hydroxypalmitoyl-[acyl-carrier protein] => H2O + Trans-Hexadec-2-enoyl-[acyl-carrier protein] | cytosol | 4.2.1.59 | NP_682581.1 | -
EAR160y: Enoyl-[acyl-carrier-protein] reductase (NADPH) (n-C16:0) | H+ + NADPH + Trans-Hexadec-2-enoyl-[acyl-carrier protein] => NADP+ + Palmitoyl-ACP (n-C16:0ACP) | cytosol | 1.3.1.10 | NP_682483.1 | -
3OAS180: 3-oxoacyl-[acyl-carrier-protein] synthase (n-C18:0) | H+ + Malonyl-[acyl-carrier protein] + Palmitoyl-ACP (n-C16:0ACP) => 3-Oxooctadecanoyl-[acyl-carrier protein] + Acyl carrier protein + CO2 | cytosol | 2.3.1.41 | NP_681411.1 or NP_682661.1 | -
3OAR180: 3-oxoacyl-[acyl-carrier-protein] reductase (n-C18:0) | 3-Oxooctadecanoyl-[acyl-carrier protein] + H+ + NADPH <=> (R)-3-Hydroxyoctadecanoyl-[acyl-carrier protein] + NADP+ | cytosol | 1.1.1.100 | NP_681301.1 or NP_681721.1 or NP_682681.1 | -
3HAD180: 3-hydroxyacyl-[acyl-carrier-protein] dehydratase (n-C18:0) | (R)-3-Hydroxyoctadecanoyl-[acyl-carrier protein] => H2O + Trans-octadec-2-enoyl-[acyl-carrier protein] | cytosol | 4.2.1.61 | NP_682581.1 | -
EAR180y: Enoyl-[acyl-carrier-protein] reductase (NADPH) (n-C18:0) | H+ + NADPH + Trans-octadec-2-enoyl-[acyl-carrier protein] => NADP+ + Octadecanoyl-ACP (n-C18:0ACP) | cytosol | 1.3.1.10 | NP_682483.1 | -
AACPS1: Acyl-[acyl-carrier-protein] synthetase (n-C14:0) | Acyl carrier protein + ATP + Tetradecanoate (n-C14:0) => AMP + Myristoyl-ACP (n-C14:0ACP) + Diphosphate | cytosol | 6.2.1.20 | NP_683025.1 | -
AACPS2: Acyl-[acyl-carrier-protein] synthetase  (n-C14:1) | Acyl carrier protein + ATP + Tetradecenoate (n-C14:1) => AMP + Diphosphate + Cis-tetradec-7-enoyl-[acyl-carrier protein] (n-C14:1) | cytosol | 6.2.1.20 | NP_683025.1 | -
3OAS161: 3-oxoacyl-[acyl-carrier-protein] synthase (n-C16:1) | H+ + Malonyl-[acyl-carrier protein] + Cis-tetradec-7-enoyl-[acyl-carrier protein] (n-C14:1) => 3-oxo-cis-palm-9-eoyl-[acyl-carrier protein] + Acyl carrier protein + CO2 | cytosol | 2.3.1.41 | NP_681411.1 or NP_682661.1 | -
3OAR161: 3-oxoacyl-[acyl-carrier-protein] reductase (n-C16:1) | 3-oxo-cis-palm-9-eoyl-[acyl-carrier protein] + H+ + NADPH => (R)-3-hydroxy-cis-palm-9-eoyl-[acyl-carrier protein] + NADP+ | cytosol | 1.1.1.100 | NP_681301.1 or NP_681721.1 or NP_682681.1 | -
3HAD161: 3-hydroxyacyl-[acyl-carrier-protein] dehydratase (n-C16:1) | (R)-3-hydroxy-cis-palm-9-eoyl-[acyl-carrier protein] => H2O + Trans-3-cis-9-palmitoleoyl-[acyl-carrier protein] | cytosol | 4.2.1.61 | NP_682581.1 | -
EAR161y: Enoyl-[acyl-carrier-protein] reductase (NADPH) (n-C16:1) | H+ + NADPH + Trans-3-cis-9-palmitoleoyl-[acyl-carrier protein] => Cis-hexadec-9-enoyl-[acyl-carrier protein] (n-C16:1) + NADP+ | cytosol | 1.3.1.10 | NP_682483.1 | -
3OAS181: 3-oxoacyl-[acyl-carrier-protein] synthase (n-C18:1) | H+ + Cis-hexadec-9-enoyl-[acyl-carrier protein] (n-C16:1) + Malonyl-[acyl-carrier protein] => 3-oxo-cis-vacc-11-enoyl-[acyl-carrier protein] + Acyl carrier protein + CO2 | cytosol | 2.3.1.179 | NP_681411.1 or NP_682661.1 | -
3OAR181: 3-oxoacyl-[acyl-carrier-protein] reductase (n-C18:1) | 3-oxo-cis-vacc-11-enoyl-[acyl-carrier protein] + H+ + NADPH => (R)-3-hydroxy-cis-vacc-11-enoyl-[acyl-carrier protein] + NADP+ | cytosol | 1.1.1.100 | NP_681301.1 or NP_681721.1 or NP_682681.1 | -
3HAD181: 3-hydroxyacyl-[acyl-carrier-protein] dehydratase (n-C18:1) | (R)-3-hydroxy-cis-vacc-11-enoyl-[acyl-carrier protein] => H2O + Trans-3-cis-11-vacceoyl-[acyl-carrier protein] | cytosol | 4.2.1.61 | NP_682581.1 | -
EAR181y: Enoyl-[acyl-carrier-protein] reductase (NADPH) (n-C18:1) | H+ + NADPH + Trans-3-cis-11-vacceoyl-[acyl-carrier protein] => NADP+ + Cis-octadec-11-enoyl-[acyl-carrier protein] (n-C18:1) | cytosol | 1.3.1.10 | NP_682483.1 | -
AACPS3: Acyl-[acyl-carrier-protein] synthetase  (n-C16:0) | Acyl carrier protein + ATP + Hexadecanoate (n-C16:0) => AMP + Palmitoyl-ACP (n-C16:0ACP) + Diphosphate | cytosol | 6.2.1.20 | NP_683025.1 | -
AACPS4: Acyl-[acyl-carrier-protein] synthetase  (n-C16:1) | Acyl carrier protein + ATP + Hexadecenoate (n-C16:1) => AMP + Cis-hexadec-9-enoyl-[acyl-carrier protein] (n-C16:1) + Diphosphate | cytosol | - | NP_683025.1 | -
AACPS5: Acyl-[acyl-carrier-protein] synthetase  (n-C18:1) | Acyl carrier protein + ATP + Octadecenoate (n-C18:1) => AMP + Cis-octadec-11-enoyl-[acyl-carrier protein] (n-C18:1) + Diphosphate | cytosol | - | NP_683025.1 | -
AACPS6: Acyl-[acyl-carrier-protein] synthetase  (n-C18:0) | Acyl carrier protein + ATP + Octadecanoate (n-C18:0) => AMP + Octadecanoyl-ACP (n-C18:0ACP) + Diphosphate | cytosol | 6.2.1.20 | NP_683025.1 | -
AACPS7: Acyl-[acyl-carrier-protein] synthetase  (n-C12:0) | Acyl carrier protein + ATP + Dodecanoate (n-C12:0) => AMP + Dodecanoyl-ACP (n-C12:0ACP) + Diphosphate | cytosol | 6.2.1. | NP_683025.1 | -
AACPS8: Acyl-[acyl-carrier-protein] synthetase  (n-C10:0) | Acyl carrier protein + ATP + Decanoate (n-C10:0) => AMP + Decanoyl-ACP (n-C10:0ACP) + Diphosphate | cytosol | 6.2.1.20 | NP_683025.1 | -
FA100ACPHi: Fatty-acyl-ACP hydrolase | Decanoyl-ACP (n-C10:0ACP) + H2O => Acyl carrier protein + Decanoate (n-C10:0) + H+ | cytosol | 3.1.2.21 | - | -
AACPS9: Acyl-[acyl-carrier-protein] synthetase  (n-C8:0) | Acyl carrier protein + ATP + Octanoate (n-C8:0) => AMP + Octanoyl-ACP (n-C8:0ACP) + Diphosphate | cytosol | 6.2.1. | NP_683025.1 | -
FA80ACPHi: Fatty-acyl-ACP hydrolase | H2O + Octanoyl-ACP (n-C8:0ACP) => Acyl carrier protein + H+ + Octanoate (n-C8:0) | cytosol | 3.1.2.21 | - | -
T2DECAI: Trans-2-decenoyl-ACP isomerase | Trans-Dec-2-enoyl-[acyl-carrier protein] <=> Cis-dec-3-enoyl-[acyl-carrier protein] (n-C10:1) | cytosol | - | - | -
3OAS121: 3-oxoacyl-[acyl-carrier-protein] synthase (n-C12:1) | Cis-dec-3-enoyl-[acyl-carrier protein] (n-C10:1) + H+ + Malonyl-[acyl-carrier protein] => 3-oxo-cis-dodec-5-enoyl-[acyl-carrier protein] + Acyl carrier protein + CO2 | cytosol | 2.3.1.41 | NP_681411.1 or NP_682661.1 | -
3OAR121: 3-oxoacyl-[acyl-carrier-protein] reductase (n-C12:1) | 3-oxo-cis-dodec-5-enoyl-[acyl-carrier protein] + H+ + NADPH => (R)-3-hydroxy-cis-dodec-5-enoyl-[acyl-carrier protein] + NADP+ | cytosol | 1.1.1.100 | NP_681301.1 or NP_681721.1 or NP_682681.1 | -
3HAD121: 3-hydroxyacyl-[acyl-carrier-protein] dehydratase (n-C12:1) | (R)-3-hydroxy-cis-dodec-5-enoyl-[acyl-carrier protein] => H2O + Trans-3-cis-5-dodecenoyl-[acyl-carrier protein] | cytosol | 4.2.1.61 | NP_682581.1 | -
EAR121y: Enoyl-[acyl-carrier-protein] reductase (NADPH) (n-C12:1) | H+ + NADPH + Trans-3-cis-5-dodecenoyl-[acyl-carrier protein] => Cis-dodec-5-enoyl-[acyl-carrier protein] (n-C12:1) + NADP+ | cytosol | 1.3.1.10 | NP_682483.1 | -
3OAS141: 3-oxoacyl-[acyl-carrier-protein] synthase (n-C14:1) | Cis-dodec-5-enoyl-[acyl-carrier protein] (n-C12:1) + H+ + Malonyl-[acyl-carrier protein] => 3-oxo-cis-myristol-7-eoyl-[acyl-carrier protein] + Acyl carrier protein + CO2 | cytosol | 2.3.1.41 | NP_681411.1 or NP_682661.1 | -
3OAR141: 3-oxoacyl-[acyl-carrier-protein] reductase (n-C14:1) | 3-oxo-cis-myristol-7-eoyl-[acyl-carrier protein] + H+ + NADPH => (R)-3-hydroxy-cis-myristol-7-eoyl-[acyl-carrier protein] + NADP+ | cytosol | 1.1.1.100 | NP_681301.1 or NP_681721.1 or NP_682681.1 | -
3HAD141: 3-hydroxyacyl-[acyl-carrier-protein] dehydratase (n-C14:1) | (R)-3-hydroxy-cis-myristol-7-eoyl-[acyl-carrier protein] => H2O + Trans-3-cis-7-myristoleoyl-[acyl-carrier protein] | cytosol | 4.2.1.61 | NP_682581.1 | -
EAR141y: Enoyl-[acyl-carrier-protein] reductase (NADPH) (n-C14:1) | H+ + NADPH + Trans-3-cis-7-myristoleoyl-[acyl-carrier protein] => NADP+ + Cis-tetradec-7-enoyl-[acyl-carrier protein] (n-C14:1) | cytosol | 1.3.1.10 | NP_682483.1 | -
ALAALAr: D-alanine-D-alanine ligase (reversible) | 2 D-Alanine + ATP <=> ADP + D-Alanyl-D-alanine + H+ + Phosphate | cytosol | 6.3.2.4 | NP_681313.1 | -
UGMDDS: UDP-N-acetylmuramoyl-L-alanyl-D-glutamyl-meso-2,6-diaminopimeloyl-D-alanyl-D-alanine synthetase | D-Alanyl-D-alanine + ATP + UDP-N-acetylmuramoyl-L-alanyl-D-gamma-glutamyl-meso-2,6-diaminopimelate => ADP + H+ + Phosphate + UDP-N-acetylmuramoyl-L-alanyl-D-glutamyl-meso-2,6-diaminopimeloyl-D-alanyl-D-alanine | cytosol | 6.3.2.10 | NP_682343.1 | -
PAPPT3: Phospho-N-acetylmuramoyl-pentapeptide-transferase (meso-2,6-diaminopimelate) | Undecaprenyl phosphate + UDP-N-acetylmuramoyl-L-alanyl-D-glutamyl-meso-2,6-diaminopimeloyl-D-alanyl-D-alanine => Undecaprenyl-diphospho-N-acetylmuramoyl-L-alanyl-D-glutamyl-meso-2,6-diaminopimeloyl-D-alanyl-D-alanine + UMP | cytosol | 2.7.8.13 | NP_681761.1 | -
UAGPT3: UDP-N-acetylglucosamine-N-acetylmuramyl-(pentapeptide)pyrophosphoryl-undecaprenol N-acetylglucosamine transferase | UDP-N-acetyl-D-glucosamine + Undecaprenyl-diphospho-N-acetylmuramoyl-L-alanyl-D-glutamyl-meso-2,6-diaminopimeloyl-D-alanyl-D-alanine => H+ + Undecaprenyl-diphospho-N-acetylmuramoyl-(N-acetylglucosamine)-L-ala-D-glu-meso-2,6-diaminopimeloyl-D-ala-D-ala + UDP | cytosol | 2.4.1.227 | NP_682599.1 | -
FACOAL141t2pp: Fatty-acid-CoA ligase (tetradecenoate transport via vectoral Co-A coupling) | ATP [cytosol] + CoA [cytosol] + H+ [periplasm] + Tetradecenoate (n-C14:1) [periplasm] => AMP [cytosol] + H+ [cytosol] + Diphosphate [cytosol] + Tetradecenoyl-CoA (n-C14:1CoA) [cytosol] | several | - | - | -
FACOAE141: Fatty-acid-CoA thioesterase (tetradecenoate) | H2O + Tetradecenoyl-CoA (n-C14:1CoA) => CoA + H+ + Tetradecenoate (n-C14:1) | cytosol | - | - | -
FACOAL161t2pp: Fatty-acid-CoA ligase (hexadecenoate transport via vectoral Co-A coupling) | ATP [cytosol] + CoA [cytosol] + H+ [periplasm] + Hexadecenoate (n-C16:1) [periplasm] => AMP [cytosol] + H+ [cytosol] + Hexadecenoyl-CoA (n-C16:1CoA) [cytosol] + Diphosphate [cytosol] | several | - | - | -
FACOAE161: Fatty-acid-CoA thioesterase (hexadecenoate) | H2O + Hexadecenoyl-CoA (n-C16:1CoA) => CoA + H+ + Hexadecenoate (n-C16:1) | cytosol | - | - | -
G1PACT: Glucosamine-1-phosphate N-acetyltransferase | Acetyl-CoA + D-Glucosamine 1-phosphate => N-Acetyl-D-glucosamine 1-phosphate + CoA + H+ | cytosol | 2.3.1.157 | NP_681183.1 | -
UAGDP: UDP-N-acetylglucosamine diphosphorylase | N-Acetyl-D-glucosamine 1-phosphate + H+ + UTP => Diphosphate + UDP-N-acetyl-D-glucosamine | cytosol | 2.7.7.23 | NP_681183.1 | -
UAGCVT: UDP-N-acetylglucosamine 1-carboxyvinyltransferase | Phosphoenolpyruvate + UDP-N-acetyl-D-glucosamine => Phosphate + UDP-N-acetyl-3-O-(1-carboxyvinyl)-D-glucosamine | cytosol | 2.5.1.7 | NP_681569.1 | -
UAPGR: UDP-N-acetylenolpyruvoylglucosamine reductase | H+ + NADPH + UDP-N-acetyl-3-O-(1-carboxyvinyl)-D-glucosamine => NADP+ + UDP-N-acetylmuramate | cytosol | 1.3.1.98 | NP_681160.1 | -
UAMAS: UDP-N-acetylmuramoyl-L-alanine synthetase | L-Alanine + ATP + UDP-N-acetylmuramate => ADP + H+ + Phosphate + UDP-N-acetylmuramoyl-L-alanine | cytosol | 6.3.2.8 | NP_681161.1 | -
UAMAGS: UDP-N-acetylmuramoyl-L-alanyl-D-glutamate synthetase | ATP + D-Glutamate + UDP-N-acetylmuramoyl-L-alanine => ADP + H+ + Phosphate + UDP-N-acetylmuramoyl-L-alanyl-D-glutamate | cytosol | 6.3.2.9 | NP_680864.1 | -
UAAGDS: UDP-N-acetylmuramoyl-L-alanyl-D-glutamyl-meso-2,6-diaminopimelate synthetase | Meso-2,6-Diaminoheptanedioate + ATP + UDP-N-acetylmuramoyl-L-alanyl-D-glutamate => ADP + H+ + Phosphate + UDP-N-acetylmuramoyl-L-alanyl-D-gamma-glutamyl-meso-2,6-diaminopimelate | cytosol | 6.3.2.13 | NP_682029.1 | -
G1PCTYT: Alpha-D-glucose cytidylyltransferase | CTP + D-Glucose 1-phosphate + H+ <=> Diphosphate + CDP-glucose | cytosol | 2.7.7.33 | - | -
CDPGLC46DH: CDP glucose 4 6 dehydratase | CDP-glucose => H2O + CDP-4-dehydro-6-deoxy-D-glucose | cytosol | 4.2.1.45 | - | -
CDP4D6DGLCRx: CDP 4 dehydro 6 deoxyglucose reductase | H+ + NADH + CDP-4-dehydro-6-deoxy-D-glucose => H2O + NAD+ + CDP-4-dehydro-3-6-dideoxy-D-glucose | cytosol | - | - | -
CDPABEQS: CDP abequose synthase | H+ + NADH + CDP-4-dehydro-3-6-dideoxy-D-glucose => NAD+ + CDP-abequose | cytosol | - | - | -
UDCPAT: Abequosyl transferase | CDP-abequose + Undecaprenyl diphosphate galactose-rhamnose-mannose => CDP + H+ + Undecaprenyl diphosphate galactose-rhamnose-mannose-abequose | cytosol | - | - | -
OACT: O-antigen Acetyl-Transferase | Acetyl-CoA + Undecaprenyl diphosphate galactose-rhamnose-mannose-abequose => CoA + Undecaprenyl diphosphate galactose-rhamnose-mannose-abequose-acetyl | cytosol | - | - | -
G1PTT: Glucose-1-phosphate thymidylyltransferase | DTTP + D-Glucose 1-phosphate + H+ => DTDPglucose + Diphosphate | cytosol | 2.7.7.24 | NP_681247.1 | -
TDPGDH: DTDPglucose 4,6-dehydratase | DTDPglucose => DTDP-4-dehydro-6-deoxy-D-glucose + H2O | cytosol | 4.2.1.46 | NP_681248.1 | -
TDPDRE: DTDP-4-dehydrorhamnose 3,5-epimerase | DTDP-4-dehydro-6-deoxy-D-glucose => DTDP-4-dehydro-6-deoxy-L-mannose | cytosol | 5.1.3.13 | NP_681246.1 | -
TDPDRR: DTDP-4-dehydrorhamnose reductase | DTDP-4-dehydro-6-deoxy-L-mannose + H+ + NADPH => DTDP-L-rhamnose + NADP+ | cytosol | 1.1.1.133 | NP_681741.1 | -
UDCPRT: Rhamnosyl transferase | DTDP-L-rhamnose + Undecaprenyl diphosphate galactose => DTDP + H+ + Undecaprenyl diphosphate galactose-rhamnose | cytosol | - | - | -
UDCPMT: Mannosyl transferase | GDP-D-mannose + Undecaprenyl diphosphate galactose-rhamnose => GDP + H+ + Undecaprenyl diphosphate galactose-rhamnose-mannose | cytosol | - | - | -
GALUi: UTP-glucose-1-phosphate uridylyltransferase (irreversible) | D-Glucose 1-phosphate + H+ + UTP => Diphosphate + UDPglucose | cytosol | 2.7.7.9 | - | -
UDPGD: UDPglucose 6-dehydrogenase | H2O + 2 NAD+ + UDPglucose => 3 H+ + 2 NADH + UDP-D-glucuronate | cytosol | 1.1.1.22 | NP_681453.1 | -
GF6PTA: Glutamine-fructose-6-phosphate transaminase | D-Fructose 6-phosphate + L-Glutamine => D-Glucosamine 6-phosphate + L-Glutamate | cytosol | 2.6.1.16 | NP_682027.1 | -
PGAMT: Phosphoglucosamine mutase | D-Glucosamine 1-phosphate <=> D-Glucosamine 6-phosphate | cytosol | 5.4.2.10 | NP_682562.1 | -
GLUR: Glutamate racemase | D-Glutamate <=> L-Glutamate | cytosol | 5.1.1.3 | NP_681251.1 | -
MI1PP: Myo-inositol 1-phosphatase | H2O + 1D-myo-Inositol 1-phosphate => Myo-Inositol + Phosphate | cytosol | 3.1.3.25 | NP_682447.1 | -
UDCPDP: Undecaprenyl-diphosphatase | H2O + Undecaprenyl diphosphate => H+ + Phosphate + Undecaprenyl phosphate | cytosol | - | NP_681526.1 | -
UDCPGT: Undecaprenol-phosphate galactosephosphotransferase | 2 H+ + Undecaprenyl phosphate + UDPgalactose => UMP + Undecaprenyl diphosphate galactose | cytosol | - | - | -
GDPMNP: GDP-mannose phyrophosphatase | GDP-D-mannose + H2O => GMP + 2 H+ + D-Mannose 1-phosphate | cytosol | 3.6.1.21 | - | -
MAN1PT2: Mannose-1-phosphate guanylyltransferase (GDP) | GDP + H+ + D-Mannose 1-phosphate => GDP-D-mannose + Phosphate | cytosol | 2.7.7.22 | NP_680809.1 | -

Genes: NP_682581.1, NP_681301.1, NP_681721.1, NP_682681.1, NP_681411.1, NP_682661.1, NP_683025.1, NP_681313.1, NP_682483.1, NP_681183.1, NP_681247.1, NP_682027.1, NP_681251.1, NP_680809.1, NP_682447.1, NP_681761.1, NP_682562.1, NP_681246.1, NP_681741.1, NP_681248.1, NP_682029.1, NP_681569.1, NP_682599.1, NP_680864.1, NP_681161.1, NP_681160.1, NP_681526.1, NP_681453.1, NP_682343.1